One subsystem of AGORA2 Pseudomonas putida NB2011, a genome-scale metabolic model of Pseudomonas putida NB2011, version 2.01: 13 reactions and 15 genes.
Reactions are grouped by the subsystem they have in other AGORA2 strains.

1. 3,4-Dihydroxy-2-butanone-4-phosphate synthase, EC 4.1.99.12
   D-ribulose 5-phosphate(2-) -> 3,4-dihydroxy-2-butanone 4-phosphate + Formate + H+  (cytoplasm)
   Genes: 1330531.3."113_6.peg or 1330531.3.2489_6.peg or 1330531.3.2502_6".peg
   MetaNetX MNXR26412

2. riboflavin synthase, EC 2.5.1.9
   4-(1-D-Ribitylamino)-5-aminouracil + 3,4-dihydroxy-2-butanone 4-phosphate -> 6,7-Dimethyl-8-(1-D-ribityl)lumazine + 2 H2O + phosphate  (cytoplasm)
   Genes: 1330531.3.2490_8.peg
   MetaNetX MNXR82301

3. riboflavin synthase, EC 2.5.1.9
   2 6,7-Dimethyl-8-(1-D-ribityl)lumazine -> 4-(1-D-Ribitylamino)-5-aminouracil + Riboflavin  (cytoplasm)
   Genes: 1330531.3."2488_10.peg or 1330531.3.3944_10".peg
   MetaNetX MNXR84099

4. Riboflavin Kinase, EC 2.7.1.26
   ATP + Riboflavin -> ADP + FMN + H+  (cytoplasm)
   Genes: 1330531.3.1952_17_19.peg
   KEGG R00549; MetaNetX MNXR103429

5. FMN Adenylyltransferase, EC 2.7.7.2
   ATP + FMN + H+ -> FAD + Diphosphate  (cytoplasm)
   Genes: 1330531.3.1952_17_19.peg
   Rhea 17240; KEGG R00161; MetaNetX MNXR95501

6. FMN reductase, EC 1.5.1.29
   FMN + H+ + NADH -> Reduced FMN + NAD+  (cytoplasm)
   Genes: L321_RS05040
   MetaNetX MNXR69003

7. diaminohydroxyphosphoribosylaminopryrimidine deaminase (25drapp), EC 3.5.4.26
   2,5-Diamino-6-(ribosylamino)-4-(3H)-pyrimidinone 5-phosphate + H2O + H+ -> 5-Amino-6-(5-phosphoribosylamino)uracil + Ammonium  (cytoplasm)
   Genes: 1330531.3.2487_2_5.peg

8. 5-amino-6-(5-phosphoribosylamino)uracil reductase, EC 1.1.1.193
   5-Amino-6-(5-phosphoribosylamino)uracil + H+ + NADPH -> 5-Amino-6-(5-phosphoribitylamino)uracil + NADP+  (cytoplasm)
   Genes: 1330531.3.2487_2_5.peg
   MetaNetX MNXR745

9. Ferroxidase, EC 1.16.3.1
   4 Fe2+ + 4 H+ + O2 -> 4 Fe3+ + 2 H2O  (cytoplasm)
   Genes: L321_RS06300
   MetaNetX MNXR2250

10. GTP cyclohydrolase II, EC 3.5.4.25
   GTP + 3 H2O -> 2,5-Diamino-6-hydroxy-4-(5-phosphoribosylamino)-pyrimidine + Formate + 2 H+ + Diphosphate  (cytoplasm)
   Genes: 1330531.3."113_6.peg or 1330531.3.2489_6.peg or 1330531.3.2495".peg
   MetaNetX MNXR2835

11. diaminohydroxyphosphoribosylaminopyrimidine deaminase, EC 3.5.4.26
   2,5-Diamino-6-hydroxy-4-(5-phosphoribosylamino)-pyrimidine + H2O + H+ -> 5-Amino-6-(5-phosphoribosylamino)uracil + Ammonium  (cytoplasm)
   Genes: L321_RS12605 and L321_RS12605
   MetaNetX MNXR82287

12. GTP diphosphokinase, EC 2.7.6.5
   ATP + GTP -> AMP + Guanosine 3-diphosphate 5-triphosphate + H+  (cytoplasm)
   Genes: L321_RS02970 or L321_RS15745
   MetaNetX MNXR69192

13. 5-Nucleotidase (dTMP), EC 3.1.3.35, 3.1.3.5, 3.1.3.89
   H2O + NMN -> phosphate + N-Ribosylnicotinamide  (cytoplasm)
   Genes: L321_RS00550
   MetaNetX MNXR15016

Genes: 1330531.3.2487_2_5.peg, 1330531.3."113_6.peg, 1330531.3.2489_6.peg, 1330531.3.2502_6".peg, L321_RS12605, L321_RS06300, 1330531.3.1952_17_19.peg, L321_RS05040, 1330531.3.2495".peg, L321_RS02970, L321_RS15745, L321_RS00550, 1330531.3.2490_8.peg, 1330531.3."2488_10.peg, 1330531.3.3944_10".peg

Subsystem: Vitamin B2 metabolism